Carbohydrate-active enzymes of one genome, by CAZy family (locus or protein name [GenBank protein]).
Glycoside Hydrolases (GH) in 27 proteins; GlycosylTransferases (GT) in 18 proteins; Carbohydrate Esterases (CE) in 2 proteins; Carbohydrate-Binding Modules (CBM) in 7 proteins

GH1
  B5772_08425 (AscB) [QJS96935.1]
  B5772_08470 [QJS96944.1]
  B5772_08460 (AscB) [QJS96942.1]
  B5772_04230 (LacG) [QJS96156.1]
  B5772_03875 [QJS96108.1]
GH2
  B5772_08345 [QJS96919.1]
GH3
  B5772_00865 (NagZ) [QJS95579.1]
GH13
  B5772_05730 [QJS96430.1]
  B5772_01440 [QJS95689.1]
  B5772_01970 [QJS95783.1]
  B5772_00850 [QJS95576.1]
GH20
  B5772_08645 (fragment) [QJS96978.1]
GH29
  B5772_03895 [QJS96111.1]
  B5772_00860 [QJS95578.1]
GH32
  B5772_05085 [QJS97080.1]
GH33
  B5772_08380 [QJS96926.1]
GH38
  B5772_03880 [QJS96109.1]
GH73
  B5772_05160 [QJS96326.1]
GH73+CBM50
  B5772_03095 [QJS95962.1]
GH92
  B5772_03885 [QJS96110.1]
GH95
  B5772_04245 [QJS96158.1]
GH125
  B5772_03870 [QJS96107.1]
GH170
  B5772_08400 [QJS96930.1]
GT2
  B5772_06800 [QJS96631.1]
  B5772_06805 [QJS96632.1]
  B5772_05600 [QJS96404.1]
  B5772_05590 [QJS96402.1]
  B5772_05640 [QJS96412.1]
GT4
  B5772_03415 [QJS96020.1]
  B5772_01930 [QJS95777.1]
  B5772_03030 [QJS95950.1]
  B5772_01940 [QJS95778.1]
GT5
  B5772_05720 (GlgA) [QJS96428.1]
GT26
  B5772_03410 [QJS96019.1]
GT28
  B5772_04485 (MurG) [QJS96204.1]
GT35
  B5772_05725 [QJS96429.1]
GT51
  B5772_07025 [QJS96672.1]
  B5772_05500 [QJS96385.1]
  B5772_05000 [QJS96298.1]
GT119
  B5772_02070 [QJS95803.1]
  B5772_02065 [QJS95802.1]
CE4
  B5772_03330 [QJS96003.1]
CE9
  B5772_03430 (NagA) [QJS96023.1]
CBM40+GH33
  B5772_02165 [QJS95822.1]
CBM41+CBM41+CBM48+GH13
  B5772_01995 [QJS95788.1]
CBM48+GH13
  B5772_05705 (GlgB) [QJS96425.1]
CBM50
  B5772_04630 [QJS97074.1]
CBM50+GH73+CBM50+CBM50+CBM50
  B5772_05360 [QJS96360.1]

Name of this entry: Dolosigranulum pigrum KPL1914.